# Protein modification > phosphorylation > CMGC protein kinase superfamily > CK-II protein kinase heterodimer

Organism: Musa acuminata
Source: MapMan bin assignment (PLAZA 5.0)

Protein modification > phosphorylation > CMGC protein kinase superfamily > CK-II protein kinase heterodimer > catalytic subunit alpha (5):
Ma05_g01580, Ma06_g18320, Ma06_g36630, Ma09_g09220, Ma10_g11700

Protein modification > phosphorylation > CMGC protein kinase superfamily > CK-II protein kinase heterodimer > regulatory subunit beta (8):
Ma04_g18400, Ma08_g15420, Ma02_g23160, Ma04_g32940, Ma05_g16000, Ma06_g13370, Ma02_g12220, Ma04_g36590

Identifier: 18.4.3.9
Parent bin: Protein modification > phosphorylation > CMGC protein kinase superfamily
Child terms with annotated genes: Protein modification > phosphorylation > CMGC protein kinase superfamily > CK-II protein kinase heterodimer > catalytic subunit alpha (5); Protein modification > phosphorylation > CMGC protein kinase superfamily > CK-II protein kinase heterodimer > regulatory subunit beta (8)
